One subsystem of AGORA2 Ochrobactrum anthropi FRAF13, a genome-scale metabolic model of Ochrobactrum anthropi FRAF13, version 2.01: 4 reactions and 5 genes.
Reactions are grouped by the subsystem they have in other AGORA2 strains.

reaction | equation | compartment | EC | gene rule | PMID
protocatechuate 3,4-dioxygenase | Protocatechuate + O2 -> 3-Carboxy-cis,cis-muconate + 2 H+ | cytoplasm | 1.13.11.3 | Ochrobactrum_anthropi_FRAF13__.RAST.CDS.3146 or Ochrobactrum_anthropi_FRAF13__.RAST.CDS.3147 | -
2-Carboxy-2,5-dihydro-5-oxofuran-2-acetate lyase (decyclizing) | 2-Carboxy-2,5-dihydro-5-oxofuran-2-acetate <-> 3-Carboxy-cis,cis-muconate + H+ | cytoplasm | 5.5.1.2 | Ochrobactrum_anthropi_FRAF13__.RAST.CDS.3145 | -
4-carboxymuconolactone decarboxylase | 2-Carboxy-2,5-dihydro-5-oxofuran-2-acetate + H+ -> 5-Oxo-4,5-dihydrofuran-2-acetate + CO2 | cytoplasm | 4.1.1.44 | Ochrobactrum_anthropi_FRAF13__.RAST.CDS.3148 | -
3-oxoadipate enol-lactone hydrolase | 5-Oxo-4,5-dihydrofuran-2-acetate + H2O -> 3-Oxoadipate + H+ | cytoplasm | 3.1.1.24 | Ochrobactrum_anthropi_FRAF13__.RAST.CDS.3149 | -

Genes: Ochrobactrum_anthropi_FRAF13__.RAST.CDS.3146, Ochrobactrum_anthropi_FRAF13__.RAST.CDS.3147, Ochrobactrum_anthropi_FRAF13__.RAST.CDS.3148, Ochrobactrum_anthropi_FRAF13__.RAST.CDS.3149, Ochrobactrum_anthropi_FRAF13__.RAST.CDS.3145

Subsystem: Benzoate degradation